# RNA processing > messenger ribonucleoparticle (mRNP) export > TREX/THO mRNP trafficking complex > THO subcomplex

Organism: Hordeum vulgare
Source: MapMan bin assignment (PLAZA 5.0)

RNA processing > messenger ribonucleoparticle (mRNP) export > TREX/THO mRNP trafficking complex > THO subcomplex > component THOC1/HPR1 (1):
Horvu_MOREX_4H01G543500

RNA processing > messenger ribonucleoparticle (mRNP) export > TREX/THO mRNP trafficking complex > THO subcomplex > component THOC2/Tho2 (2):
Horvu_MOREX_3H01G581700, Horvu_MOREX_3H01G671400

RNA processing > messenger ribonucleoparticle (mRNP) export > TREX/THO mRNP trafficking complex > THO subcomplex > component THOC3/Tex1 (1):
- Horvu_MOREX_5H01G301400

RNA processing > messenger ribonucleoparticle (mRNP) export > TREX/THO mRNP trafficking complex > THO subcomplex > component THOC5 (1):
Horvu_MOREX_6H01G504900

RNA processing > messenger ribonucleoparticle (mRNP) export > TREX/THO mRNP trafficking complex > THO subcomplex > component THOC6 (1):
- Horvu_MOREX_5H01G325600

RNA processing > messenger ribonucleoparticle (mRNP) export > TREX/THO mRNP trafficking complex > THO subcomplex > component THOC7 (1):
- Horvu_MOREX_6H01G094500

Identifier: 16.10.1.1
Parent bin: RNA processing > messenger ribonucleoparticle (mRNP) export > TREX/THO mRNP trafficking complex
Child terms with annotated genes: RNA processing > messenger ribonucleoparticle (mRNP) export > TREX/THO mRNP trafficking complex > THO subcomplex > component THOC1/HPR1 (1); RNA processing > messenger ribonucleoparticle (mRNP) export > TREX/THO mRNP trafficking complex > THO subcomplex > component THOC2/Tho2 (2); RNA processing > messenger ribonucleoparticle (mRNP) export > TREX/THO mRNP trafficking complex > THO subcomplex > component THOC3/Tex1 (1); RNA processing > messenger ribonucleoparticle (mRNP) export > TREX/THO mRNP trafficking complex > THO subcomplex > component THOC5 (1); RNA processing > messenger ribonucleoparticle (mRNP) export > TREX/THO mRNP trafficking complex > THO subcomplex > component THOC6 (1); RNA processing > messenger ribonucleoparticle (mRNP) export > TREX/THO mRNP trafficking complex > THO subcomplex > component THOC7 (1)
